Organism: Aerosticca soli Dysh456, genome GCF_003967035.1 (Gammaproteobacteria); 8 of 9 orthologous groups of one pathway present.

- SecA, Preprotein translocase subunit SecA (COG0653): ALSL_RS11565 (WP_126539327.1, 910 aa)
- SecB, Preprotein translocase subunit SecB (COG1952): ALSL_RS00465 (WP_126535622.1, 168 aa)
- SecE, Preprotein translocase subunit SecE (COG0690): ALSL_RS10195 (WP_126538844.1, 129 aa)
- SecG, Protein translocase subunit SecG (COG1314): ALSL_RS09700 (WP_126538699.1, 145 aa)
- SecY, Preprotein translocase subunit SecY (COG0201): ALSL_RS10030 (WP_126540207.1, 441 aa)
- Srp, Signal recognition particle GTPase Srp/Ffh (COG0541): ALSL_RS08995 (WP_126538453.1, 459 aa)
- FtsY, Signal recognition particle GTPase FtsY (COG0552): ALSL_RS12015 (WP_126539499.1, 350 aa)
- YidC, Membrane protein insertase Oxa1/YidC/SpoIIIJ (COG0706): ALSL_RS13535 (WP_126539909.1, 567 aa)
Not found in this genome: Oxa1 (COG1422)

Pathway or system: Sec pathway.
